Sulfur relay system - Streptococcus macedonicus
KEGG pathway smn04122
Organism: Streptococcus macedonicus (Prokaryotes > Bacteria > Bacilli > Streptococcus)
Projected from a reference pathway through KEGG orthologs, so not all of it need apply to this organism.
Class: Genetic Information Processing > Folding, sorting and degradation

Interactions and regulation (reference wiring, genes placed by orthology):
iscS1/SMA_1274 [iscS] activates SMA_1273 [thiI].

Genes:
iscS1 (SMA_0936): Cysteine desulfurase [K04487; EC 2.8.1.7]
SMA_1274: Cysteine desulfurase [K04487; EC 2.8.1.7]
SMA_2157: tRNA (5-methylaminomethyl-2-thiouridylate)-methyltransferase [K00566; EC 2.8.1.13]
SMA_1273: Thiamine biosynthesis protein ThiI [K03151; EC 2.8.1.4]
